LPS lipid A biosynthesis in Fructobacillus pseudoficulneus

Class: Bacterial outer membrane biogenesis. Proteins placed by automatic annotation (unreviewed entries).

Member: UDP-N-acetylglucosamine diphosphorylase (EC 2.7.7.23); glucosamine-1-phosphate N-acetyltransferase (EC 2.3.1.157). Genes: glmU (FPFC_012610, A0A3F3GRU2)
  N-acetyl-alpha-D-glucosamine 1-phosphate + UTP + H(+) = UDP-N-acetyl-alpha-D-glucosamine + diphosphate [RHEA:13509]
  alpha-D-glucosamine 1-phosphate + acetyl-CoA = N-acetyl-alpha-D-glucosamine 1-phosphate + CoA + H(+) [RHEA:13725]
